MapMan bin: Chromatin organisation > post-translational histone modification > histone deacetylation > HD1 histone deacetylase family > class-I histone deacetylase activities > HDA9-PWR deacetylation complex
Species: Setaria viridis
Database: MapMan bin assignment (PLAZA 5.0)
Identifier: 12.3.2.1.1.1
Parent bin: Chromatin organisation > post-translational histone modification > histone deacetylation > HD1 histone deacetylase family > class-I histone deacetylase activities
Child terms with annotated genes: Chromatin organisation > post-translational histone modification > histone deacetylation > HD1 histone deacetylase family > class-I histone deacetylase activities > HDA9-PWR deacetylation complex > deacetylase component HDA9 (1); Chromatin organisation > post-translational histone modification > histone deacetylation > HD1 histone deacetylase family > class-I histone deacetylase activities > HDA9-PWR deacetylation complex > component PWR (2); Chromatin organisation > post-translational histone modification > histone deacetylation > HD1 histone deacetylase family > class-I histone deacetylase activities > HDA9-PWR deacetylation complex > component HOS15 (1)

Chromatin organisation > post-translational histone modification > histone deacetylation > HD1 histone deacetylase family > class-I histone deacetylase activities > HDA9-PWR deacetylation complex > deacetylase component HDA9 (1):
LOC117865618

Chromatin organisation > post-translational histone modification > histone deacetylation > HD1 histone deacetylase family > class-I histone deacetylase activities > HDA9-PWR deacetylation complex > component PWR (2):
- LOC117849715 (uncharacterized LOC117849715)
- Sevir.7G014800

Chromatin organisation > post-translational histone modification > histone deacetylation > HD1 histone deacetylase family > class-I histone deacetylase activities > HDA9-PWR deacetylation complex > component HOS15 (1):
- LOC117862507 (WD40 repeat-containing protein HOS15)
